One subsystem of Path2Models BMID000000141336, a genome-scale metabolic model of Ricinus communis: 16 reactions and 28 genes.
The model assigns no subsystems; reactions are grouped by the KEGG pathway of their KEGG reaction, so a group may be only a fragment of its pathway. Arrows are two-way because the pipeline did not curate directions.

- H(+) + uracil + NADPH ⇌ NADP(+) + 5,6-dihydrouracil in the intracellular. 5,6-Dihydrouracil:NADP+ oxidoreductase (EC 1.3.1.1, 1.3.1.2), encoded by LOC8284766 [RCOM_0084140].
- H2O + 5,6-dihydrouracil ⇌ H(+) + N-carbamoyl-beta-alaninate in the intracellular. 5,6-Dihydrouracil amidohydrolase (EC 3.5.2.2), encoded by LOC8267755 [RCOM_0975020].
- 2 H(+) + H2O + N-carbamoyl-beta-alaninate ⇌ CO(2) + beta-alanine zwitterion + NH4(+) in the intracellular. N-Carbamoyl-beta-alanine amidohydrolase (EC 3.5.1.6), encoded by LOC8279067 [RCOM_0449350].
- H(+) + diphosphate(3-) + AMP + (R)-pantothenate ⇌ beta-alanine zwitterion + ATP + (R)-pantoate in the intracellular. (R)-Pantoate:beta-alanine ligase (AMP-forming) (EC 6.3.2.1), encoded by LOC8264973 [RCOM_1721250].
- H(+) + L-aspartate(1-) ⇌ CO(2) + beta-alanine zwitterion in the intracellular. L-aspartate 1-carboxy-lyase (beta-alanine-forming) (EC 4.1.1.11, 4.1.1.15), encoded by LOC8258740 [RCOM_0112460] or LOC8258742 [RCOM_0112580] or LOC8289124 [RCOM_0582120].
- H2O + 3-ammoniopropanal + NAD(+) ⇌ 2 H(+) + NADH(2-) + beta-alanine zwitterion in the intracellular. 3-aminopropanal:NAD+ oxidoreductase (EC 1.2.1.-, 1.2.1.19, 1.2.1.3, 1.2.1.5, 1.2.1.8), encoded by LOC8259358 [RCOM_0083650] or LOC8282568 [RCOM_0527300] or LOC8277775 [RCOM_0563960] or LOC8289031 [RCOM_1511330].
- H2O + 4-ammoniobutanal + NAD(+) ⇌ 2 H(+) + NADH(2-) + 4-aminobutanoate in the intracellular. 4-aminobutanal:NAD+ 1-oxidoreductase (EC 1.2.1.-, 1.2.1.19, 1.2.1.3), encoded by LOC8259358 [RCOM_0083650] or LOC8282568 [RCOM_0527300] or LOC8277775 [RCOM_0563960] or LOC8289031 [RCOM_1511330].
- CoA + 3-oxopropanoate + NAD(+) ⇌ NADH(2-) + CO(2) + acetyl-CoA(4-) in the intracellular. 3-Oxopropanoate:NAD+ oxidoreductase (decarboxylating, CoA-acetylating) (EC 1.2.1.-, 1.2.1.18, 1.2.1.27), encoded by LOC8279211 [RCOM_0818840] or LOC8279212 [RCOM_0818850].
- H(+) + malonyl-CoA(5-) ⇌ CO(2) + acetyl-CoA(4-) in the intracellular. malonyl-CoA carboxy-lyase (acetyl-CoA-forming) (EC 4.1.1.9), encoded by LOC8277976 [RCOM_0903560].
- CO(2) + acetyl-CoA(4-) + NADPH ⇌ CoA + 3-oxopropanoate + NADP(+) in the intracellular. 3-Oxopropanoate:NADP+ oxidoreductase (decarboxylating, CoA-acetylating) (EC 1.2.1.-, 1.2.1.18), encoded by LOC8279211 [RCOM_0818840] or LOC8279212 [RCOM_0818850].
- H(+) + NADH(2-) + uracil ⇌ 5,6-dihydrouracil + NAD(+) in the intracellular. 5,6-Dihydrouracil:NAD+ oxidoreductase (EC 1.3.1.1), encoded by LOC8284766 [RCOM_0084140].
- H2O + propane-1,3-diamine + dioxygen ⇌ NH4(+) + hydrogen peroxide + 3-ammoniopropanal in the intracellular. primary-amine oxidase (EC 1.4.3.21, 1.4.3.22, 1.4.3.6), encoded by LOC8273500 [RCOM_0024700] or LOC8278300 [RCOM_1509320].
- H(+) + 5'-S-methyl-5'-thioadenosine + spermine(4+) ⇌ spermidine(3+) + S-adenosylmethioninaminium in the intracellular. S-adenosylmethioninamine:spermidine 3-aminopropyltransferase (EC 2.5.1.16, 2.5.1.22), encoded by LOC8262009 [RCOM_0285840] or LOC8261463 [RCOM_0677780] or LOC8258569 [RCOM_0706750] or LOC8289033 [RCOM_1511350] or LOC8274370 [RCOM_1579780].
- H(+) + propionyl-CoA(4-) + FAD ⇌ H(+) + FADH2 + acryloyl-CoA(4-) in the intracellular. Propanoyl-CoA:(acceptor) 2,3-oxidoreductase (EC 1.3.8.7, 1.3.99.3), encoded by LOC8278765 [RCOM_0682070] or LOC8278766 [RCOM_0682080].
- H2O + acryloyl-CoA(4-) ⇌ 3-hydroxypropanoyl-CoA(4-) in the intracellular. 3-Hydroxypropionyl-CoA hydro-lyase (EC 4.2.1.116, 4.2.1.17), encoded by LOC8268345 [RCOM_1052220].
- H(+) + CoA + 3-hydroxypropanoate ⇌ 3-hydroxypropanoyl-CoA(4-) + H2O in the intracellular. R03158 (EC 3.1.2.4), encoded by LOC8266690 [RCOM_0659450] or LOC8263093 [RCOM_0696050] or LOC8274184 [RCOM_0920900] or LOC8265828 [RCOM_1609370].

Genes: LOC8284766, LOC8267755, LOC8279067, LOC8259358, LOC8282568, LOC8277775, LOC8289031, LOC8262009, LOC8261463, LOC8258569, LOC8289033, LOC8274370, LOC8278765, LOC8278766, LOC8266690, LOC8263093, LOC8274184, LOC8265828, LOC8277976, LOC8279211, LOC8279212, LOC8264973, LOC8258740, LOC8258742, LOC8289124, LOC8273500, LOC8278300, LOC8268345

Subsystem: beta-Alanine metabolism